Arginine and proline metabolism in Eikenella glucosivorans
Subsystem of 2766967.3 (emmamglass/ProbioticsAndWomensHealth), a genome-scale metabolic model of Eikenella glucosivorans. It holds 18 reactions and 18 genes.
The model file names no subsystems; reactions are grouped by the subsystem or pathway that their identifiers have in BiGG, VMH, KEGG or MetaCyc, so a group may be only a fragment of its pathway.
Identifiers like nsh:GXM_10276 are KEGG genes, often of other species, which seem to stand in for this genome's matching genes.

reaction | equation | compartment | EC | gene rule | PMID
rxn31977_c: Ornithine Decarboxylase | Ornithine + H+ → CO2 + Putrescine | cytosol | 4.1.1.17 | nsh:GXM_10276 or ecor:SAMEA4412678_0806 | -
rxn00855_c: Acetyl-Coa:Putrescine N-Acetyltransferase | Acetyl-CoA + Putrescine → N-Acetylputrescine + CoA + H+ | cytosol | 2.3.1.57 | mlv:CVS47_00637 or caby:Cabys_3246 | -
rxn31997_c: N-Acetylputrescine:oxygen | H2O + O2 + N-Acetylputrescine → NH3 + H2O2 + N4-Acetylaminobutanal | cytosol | 1.4.3.4 | sulz:C1J03_22220 | -
rxn33696_c: N4-Acetylaminobutanal:NAD+ oxidoreductase | N4-Acetylaminobutanal + H2O + NAD ⇌ 4-Acetamidobutanoate + NADH + 2 H+ | cytosol | 1.2.1.3 | arb:A9P82_04085 or ecor:SAMEA4412678_1070 | -
rxn30397_c: HPROa | trans-4-Hydroxy-L-proline + NAD ⇌ 3-Hydroxy-L-1-pyrroline-5-carboxylate + NADH + 2 H+ | cytosol | 1.5.1.2 | eex:EZJ17_02925 or aka:TKWG_11425 | -
rxn30398_c: L-hydroxyproline dehydrogenase (NADP) | NADP + trans-4-Hydroxy-L-proline ⇌ NADPH + 2 H+ + 3-Hydroxy-L-1-pyrroline-5-carboxylate | cytosol | 1.5.1.2 | eex:EZJ17_02925 or aka:TKWG_11425 | -
rxn33820_c: L-Glutamate 5-semialdehyde:NAD+ oxidoreductase | L-Glutamate5-semialdehyde + H2O + NAD ⇌ NADH + L-Glutamate + 2 H+ | cytosol | 1.2.1.88, 1.5.1.12 | ecor:SAMEA4412678_0951 | -
rxn33610_c: Amino-Acid N-Acetyltransferase | Acetyl-CoA + L-Glutamate → N-Acetyl-L-glutamate + CoA + H+ | cytosol | 2.3.1.1 | rbn:RBXJA2T_00809 | -
rxn03424_c: L-erythro-4-Hydroxyglutamate:NAD+ oxidoreductase | 4-Hydroxy-L-glutamate + NADH + 2 H+ ⇌ L-4-Hydroxyglutamatesemialdehyde + H2O + NAD | cytosol | 1.5.1.12, 1.5.99.8 | ecor:SAMEA4412678_0951 | -
rxn00471_c: L-Ornithine Ammonia-Lyase (Cyclizing; L-Proline-Forming) | Ornithine → L-Proline + NH3 | cytosol | 4.3.1.12 | car:cauri_1343 or lib:E4T55_13080 | -
rxn38909_c: 1-pyrroline-5-carboxylate reductase | L-Proline + NADP ⇌ 1-Pyrroline-5-carboxylate + NADPH + 2 H+ | cytosol | 1.5.1.2 | eex:EZJ17_02925 or aka:TKWG_11425 | -
rxn38910_c: 1-pyrroline-5-carboxylate reductase | NAD + L-Proline ⇌ NADH + 2 H+ + 1-Pyrroline-5-carboxylate | cytosol | 1.5.1.2 | eex:EZJ17_02925 or aka:TKWG_11425 | -
rxn33132_c: 4-Aminobutyraldehyde:NAD+ oxidoreductase | 4-Aminobutanal + H2O + NADP ⇌ GABA + NADPH + 2 H+ | cytosol | 1.2.1.3 | arb:A9P82_04085 or ecor:SAMEA4412678_1070 | -
rxn30209_c: 1-pyrroline dehydrogenase | H2O + NAD + 4-Aminobutanal ⇌ NADH + 2 H+ + GABA | cytosol | 1.2.1.-, 1.2.1.19, 1.2.1.3 | arb:A9P82_04085 or ecor:SAMEA4412678_1070 | -
rxn02090_c: Creatinine iminohydrolase | Creatinine + H2O + H+ ⇌ N-Methylhydantoin + NH3 | cytosol | 3.5.4.1, 3.5.4.21 | nma:NMA1129 | -
rxn00002_c: Urea-1-carboxylate amidohydrolase | Allophanate + H2O + 3 H+ → 2 CO2 + 2 NH3 | cytosol | 3.5.1.54 | ndp:E2C04_14660 | -
rxn38142_c: 4-Guanidinobutanamide amidohydrolase | 4-Guanidinobutanamide + H2O → 4-Guanidinobutanoate + NH3 | cytosol | 3.5.1.4 | lagg:B0E33_10030 or vei:Veis_0353 | -
rxn05124_c: rxn05124 | gamma-L-Glutamylputrescine + H2O + O2 → gamma-glutamyl-gamma-butyraldehyde + NH3 + H2O2 | cytosol | 1.4.3.-, 1.4.3.M3 | bac:BamMC406_5161 | -

Genes: nsh:GXM_10276, ecor:SAMEA4412678_0806, eex:EZJ17_02925, aka:TKWG_11425, ecor:SAMEA4412678_0951, mlv:CVS47_00637, caby:Cabys_3246, car:cauri_1343, lib:E4T55_13080, arb:A9P82_04085, ecor:SAMEA4412678_1070, nma:NMA1129, ndp:E2C04_14660, rbn:RBXJA2T_00809, lagg:B0E33_10030, vei:Veis_0353, sulz:C1J03_22220, bac:BamMC406_5161